Organism: Sus scrofa

Inferred computationally, by protein orthology, from the curated human pathway; names of forms and residue numbers follow that pathway's proteins.

Steps:

Step 1: NEIL3 recognizes and binds to 5-guanidinohydantoin (Gh) in telomeric DNA
Gh-Telomeric DNA:Shelterin + NEIL3 -> NEIL3:Gh-Telomeric DNA:Shelterin
Compartment: nucleoplasm
Where:
  Gh-Telomeric DNA:Shelterin = complex of Shelterin complex, Nucleosome, POT1, Gh-Telomeric DNA
  Shelterin complex = complex of TINF2, ACD, TERF1 homodimer, TERF2 homodimer, POT1, 2 TERF2IP
  TERF1 homodimer = complex of 2 TERF1
  TERF2 homodimer = complex of 2 TERF2
  Nucleosome = complex of 2 HIST1H4 (H4C11), 2 HIST1H3E (H3C4), 2 Histone H2A, 2 Histone H2B
  Histone H2A = any of H2AB3 (H2AB2), H2AC4 (H2AC8), HIST1H2AJ homologue H2AC14, H2AC6, HIST2H2AA3 homologue H2AC18, HIST2H2AC homologue H2AC20, H2AJ, H2AZ2, H2AX
  Histone H2B = any of Homologues of HIST3H2BB, A0A8W4FCQ5, H2BC5, H2BC9 (H2BC8), LOC100155267, HIST1H2BH homologue H2BC12, HIST1H2BJ homologue H2BC21
  Homologues of HIST3H2BB = any of HIST3H2BB homologue H2BC26, HIST3H2BB homologue H2BC11
  Gh-Telomeric DNA = complex of Ghost homologue of Gh-Telomeric G-strand, ligated C-strand Okazaki fragment
  NEIL3:Gh-Telomeric DNA:Shelterin = complex of Gh-Telomeric DNA:Shelterin, NEIL3
References, PMID: 28854357
Leads on, in another pathway, to: NEIL3 cleaves 5-guanidinohydantoin (Gh) from damaged telomeric DNA

Participating genes (26): A0A8W4FCQ5, ACD, H2AB2, H2AC14, H2AC18, H2AC20, H2AC6, H2AC8, H2AJ, H2AX, H2AZ2, H2BC11, H2BC12, H2BC21, H2BC26, H2BC5, H2BC8, H3C4, H4C11, LOC100155267, NEIL3, POT1, TERF1, TERF2, TERF2IP, TINF2

Name of the pathway: Recognition and association of DNA glycosylase with site containing an affected purine
Reactome R-SSC-110330; GO: depurination (GO:0045007)

Parent pathway: Depurination

References, PMID: 8900285, 9724657